AMP biosynthesis via salvage pathway in Polytolypa hystricis UAMH7299

Class: Purine metabolism. Proteins placed by automatic annotation (unreviewed entries).

Sub-pathway: AMP from adenine
Step 1 of 1: adenine phosphoribosyltransferase (EC 2.4.2.7). Genes: AJ80_05008 (A0A2B7Y6W4)
  AMP + diphosphate = 5-phospho-alpha-D-ribose 1-diphosphate + adenine [RHEA:16609]

Sub-pathway: AMP from adenosine
Step 1 of 1: adenosine kinase (EC 2.7.1.20). Genes: AJ80_02524 (A0A2B7YH58)
  adenosine + ATP = AMP + ADP + H(+) [RHEA:20824]
